One subsystem of 228230.4 (emmamglass/ProbioticsAndWomensHealth), a genome-scale metabolic model of Mycolicibacterium canariasense: 31 reactions and 42 genes.
The model file names no subsystems; reactions are grouped by the subsystem or pathway that their identifiers have in BiGG, VMH, KEGG or MetaCyc, so a group may be only a fragment of its pathway.
Gene identifiers with a prefix, such as tta:Theth_1508, appear to be sequence matches in KEGG and can belong to other species.

1. L-Cystine L-Cysteine-Lyase (Deaminating), EC 4.4.1.1, 4.4.1.8
   L-Cystine + H2O ⇌ Thiocysteine + NH3 + Pyruvate  (cytosol)
   Genes: tta:Theth_1508 or myn:MyAD_10525

2. 3-Mercaptopyruvate:cyanide sulfurtransferase, EC 2.8.1.2
   Mercaptopyruvate + Sulfite ⇌ Pyruvate + H2S2O3  (cytosol)
   Genes: mll:B1R94_24320 or rop:ROP_30000 or msa:Mycsm_05853 or myn:MyAD_08100

3. O3-Acetyl-L-serine acetate-lyase (adding hydrogen sulfide), EC 2.5.1.47, 2.5.1.48
   H2S2O3 + O-Acetyl-L-serine ⇌ S-sulfocysteine + Acetate + H+  (cytosol)
   Genes: mei:Msip34_0938

4. O-acetyl-L-homoserine acetate-lyase (L-homocysteine forming)
   H2S2O3 + O-Acetyl-L-homoserine + trdrd ⇌ Acetate + H+ + Sulfite + Homocysteine + trdox  (cytosol)

5. 5-Methyltetrahydrofolate:L-homocysteine S-methyltransferase, EC 2.1.1.13
   5-Methyltetrahydrofolate + Homocysteine ⇌ L-Methionine + Tetrahydrofolate  (cytosol)
   Genes: mtuc:J113_14720 or daa:AKL17_2636 or mye:AB431_18380

6. Methionine Adenosyltransferase, EC 2.5.1.6
   L-Methionine + H2O + ATP → Phosphate + PPi + S-Adenosyl-L-methionine + H+  (cytosol)
   Genes: crd:CRES_0890 or mye:AB431_13240

7. DNA (cytosine-5-)-methyltransferase, EC 2.1.1.37
   DNA cytosine + S-Adenosyl-L-methionine ⇌ DNA 5-methylcytosine + S-Adenosyl-homocysteine + H+  (cytosol)
   Genes: fae:FAES_1856 or mani:DP067_03585 or mdx:BTO20_11305 or sbh:SBI_06631 or nah:F5544_06875 or ank:AnaeK_3948 or asd:AS9A_3675

8. ADENOSYLHOMOCYSTEINASE-RXN, EC 3.3.1.1
   H2O + S-Adenosyl-homocysteine ⇌ Homocysteine + Adenosine  (cytosol)
   Genes: mye:AB431_07930

9. 5-Methyltetrahydropteroyltriglutamate---Homocysteine S-Methyltransferase, EC 2.1.1.14
   Homocysteine + 5-Methyltetrahydropteroyltri-L-glutamate → L-Methionine + Tetrahydropteroyltri-L-glutamate  (cytosol)
   Genes: gry:D7I44_01340 or mcht:MCHIJ_12340

10. L-methionine:oxidized-thioredoxin S-oxidoreductase, EC 1.8.4.13, 1.8.4.14
   H2O + L-Methionine + trdox ⇌ L-Methionine S-oxide + trdrd  (cytosol)
   Genes: mox:DAMO_1723

11. S-Adenosyl-L-homocysteine homocysteinylribohydrolase, EC 3.2.2.9
   H2O + S-Adenosyl-homocysteine ⇌ S-Ribosylhomocysteine + Adenine  (cytosol)
   Genes: bagr:BA6348_10110 or msm:MSMEG_1753

12. S-Methyl-5'-Thioadenosine:Phosphate S-Methyl-5-Thio-Alpha-D-Ribosyl-Transferase, EC 2.4.2.28
   methylthioribose-1-phosphate + Adenine → 5-Methylthioadenosine + Phosphate  (cytosol)
   Genes: thef:E1B22_09150 or msa:Mycsm_00636 or thep:DYI95_005460

13. Putrescine Aminopropyltransferase, EC 2.5.1.16
   S-Adenosylmethioninamine + Putrescine ⇌ Spermidine + H+ + 5-Methylthioadenosine  (cytosol)
   Genes: parr:EOJ32_18195

14. S-Adenosylmethioninamine:Spermidine 3-Aminopropyltransferase, EC 2.5.1.16, 2.5.1.22
   Spermine + H+ + 5-Methylthioadenosine ⇌ Spermidine + S-Adenosylmethioninamine  (cytosol)
   Genes: parr:EOJ32_18195

15. 5'-methylthioadenosine nucleosidase, EC 3.2.2.16, 3.2.2.9
   H2O + 5-Methylthioadenosine ⇌ 5-Methylthio-D-ribose + Adenine  (cytosol)
   Genes: bagr:BA6348_10110 or msm:MSMEG_1753

16. Homoserine O-Succinyltransferase, EC 2.3.1.46
   L-Homoserine + Succinyl-CoA → O-Succinyl-L-homoserine + CoA  (cytosol)
   Genes: myn:MyAD_23795 or mcht:MCHIJ_51620

17. METBALT-RXN, EC 2.5.1.48, 4.3.1.-
   H2O + O-Succinyl-L-homoserine → NH3 + Succinate + H+ + 2-Oxobutyrate  (cytosol)
   Genes: myn:MyAD_21135

18. O-Succinylhomoserine (Thiol)-Lyase, EC 2.5.1.48, 4.2.99.9
   L-Cysteine + O-Succinyl-L-homoserine → Succinate + H+ + (2R)-2-azaniumyl-4-{[(2R)-2-azaniumyl-2-carboxylatoethyl]sulfanyl}butanoate  (cytosol)
   Genes: myn:MyAD_21135

19. Beta-cystathionase, EC 4.4.1.8
   (2R)-2-azaniumyl-4-{[(2R)-2-azaniumyl-2-carboxylatoethyl]sulfanyl}butanoate + H2O → NH3 + Pyruvate + Homocysteine  (cytosol)
   Genes: tta:Theth_1508

20. Acetyl-CoA:L-homoserine O-acetyltransferase, EC 2.3.1.31
   Acetyl-CoA + L-Homoserine → CoA + O-Acetyl-L-homoserine  (cytosol)
   Genes: myn:MyAD_23795 or mcht:MCHIJ_51620

21. O-Acetyl-L-Homoserine:Hydrogen Sulfide S-(3-Amino-3-Carboxypropyl)Transferase, EC 2.5.1.49, 4.2.99.10
   H2S + O-Acetyl-L-homoserine → Homocysteine + Acetate  (cytosol)
   Genes: mmc:Mmcs_1208

22. O-Acetyl-L-Homoserine Succinate-Lyase (Adding Cysteine), EC 2.5.1.48
   L-Cysteine + O-Acetyl-L-homoserine → Acetate + H+ + Cystathionine  (cytosol)
   Genes: myn:MyAD_21135

23. (R)-2-hydroxyacid:NAD+ oxidoreductase, EC 1.1.1.272, 1.1.1.337
   (2R)-3-Sulfolactate + NAD ⇌ NADH + H+ + 3-Sulfopyruvate  (cytosol)
   Genes: myv:G155_09170

24. L-Cysteate:2-oxoglutarate aminotransferase, EC 2.6.1.1
   2-Oxoglutarate + L-Cysteate ⇌ 3-Sulfopyruvate + L-Glutamate  (cytosol)
   Genes: dge:Dgeo_1627

25. 3-Sulfino-L-Alanine:2-Oxoglutarate Aminotransferase, EC 2.6.1.1
   2-Oxoglutarate + 3-Sulfinoalanine ⇌ 3-Sulfinopyruvate + L-Glutamate  (cytosol)
   Genes: dge:Dgeo_1627

26. CGT, EC 2.6.1.1, 2.6.1.3
   L-Glutamate + Mercaptopyruvate ⇌ 2-Oxoglutarate + L-Cysteine  (cytosol)
   Genes: dge:Dgeo_1627

27. Cysteine Dioxygenase, EC 1.13.11.20
   O2 + L-Cysteine ⇌ 3-Sulfinoalanine + H+  (cytosol)
   Genes: msd:MYSTI_00948

28. L-Cysteine Hydrogen-Sulfide-Lyase (Deaminating; Pyruvate-Forming), EC 4.1.99.1, 4.4.1.1, 4.4.1.28
   H2O + L-Cysteine → NH3 + Pyruvate + H+ + H2S  (cytosol)
   Genes: tta:Theth_1508 or myn:MyAD_10525

29. Cysteine Synthase, EC 2.5.1.47, 2.5.1.65
   H2S + O-Acetyl-L-serine → Acetate + L-Cysteine  (cytosol)
   Genes: mdx:BTO20_03595 or pfla:Pflav_073950 or nfa:PNF1_240

30. Serine Acetyltransferase, EC 2.3.1.30
   Acetyl-CoA + L-Serine ⇌ CoA + O-Acetyl-L-serine  (cytosol)
   Genes: cfus:CYFUS_002535 or mpl:Mpal_1220

31. L-Serine hydro-lyase (deaminating), EC 4.3.1.17
   L-Serine ⇌ Dehydroalanine + H2O  (cytosol)
   Genes: mdx:BTO20_32595

Genes: mmc:Mmcs_1208, mll:B1R94_24320, rop:ROP_30000, msa:Mycsm_05853, myn:MyAD_08100, fae:FAES_1856, mani:DP067_03585, mdx:BTO20_11305, sbh:SBI_06631, nah:F5544_06875, ank:AnaeK_3948, asd:AS9A_3675, msd:MYSTI_00948, mei:Msip34_0938, crd:CRES_0890, mye:AB431_13240, mtuc:J113_14720, daa:AKL17_2636, mye:AB431_18380, mdx:BTO20_03595, pfla:Pflav_073950, nfa:PNF1_240, tta:Theth_1508, myn:MyAD_10525, mye:AB431_07930, thef:E1B22_09150, msa:Mycsm_00636, thep:DYI95_005460, myn:MyAD_23795, mcht:MCHIJ_51620, dge:Dgeo_1627, gry:D7I44_01340, mcht:MCHIJ_12340, parr:EOJ32_18195, bagr:BA6348_10110, msm:MSMEG_1753, myv:G155_09170, cfus:CYFUS_002535, mpl:Mpal_1220, mox:DAMO_1723, mdx:BTO20_32595, myn:MyAD_21135

Subsystem: Cysteine and methionine metabolism